MapMan bin: Photosynthesis > calvin cycle > ribulose-1,5-bisphosphat carboxylase/oxygenase (RuBisCo) activity > RuBisCo assembly > assembly factor (RbcX)
Species: Medicago truncatula
Database: MapMan bin assignment (PLAZA 5.0)
Identifier: 1.2.1.2.4
Parent bin: Photosynthesis > calvin cycle > ribulose-1,5-bisphosphat carboxylase/oxygenase (RuBisCo) activity > RuBisCo assembly

Genes assigned to this bin (2):
- Medtr2g024300
- Medtr3g061630
